Pathway: Mucin type O-glycan biosynthesis - Equus caballus (horse)
KEGG pathway ecb00512
Organism: Equus caballus (horse) (Eukaryotes > Animals > Mammals > Perissodactyla)
Derived from the reference map by orthology, which does not show that the pathway is active here.
Class: Metabolism > Glycan biosynthesis and metabolism

O-glycans are a class of glycans that modify serine or threonine residues of proteins. Biosynthesis of O-glycans starts from the transfer of N-acetylgalactosamine (GalNAc) to serine or threonine. The first GalNAc may be extended with sugars including galactose, N-acetylglucosamine, fucose, or sialic acid, but not mannose, glucose, or xylose. Depending on the sugars added, there are four common O-glycan core structures, cores 1 through 4, and an additional four, cores 5 though 8. Mucins are highly O-glycosylated glycoproteins ubiquitous in mucous secretions on cell surfaces and in body fluids. Mucin O-glycans can be branched, and many sugars or groups of sugars are antigenic. Important modifications of mucin O-glycans include O-acetylation of sialic acid and O-sulfation of galactose and N-acetylglucosamine.

O-glycan biosynthesis, mucin type core (module M00056, complete in this genome):
(1) [Protein]-L-serine + UDP-N-acetyl-D-galactosamine => Tn antigen. UDP-N-acetyl-D-galactosamine + [Protein]-L-serine <=> UDP + Tn antigen (R05907, EC 2.4.1.41). Catalysed by polypeptide N-acetylgalactosaminyltransferase: GALNT13 (100050588), GALNT5 (100050823), GALNT3 (100051940), GALNT15 (100052358), GALNT1 (100052833), GALNT8 (100058625), GALNT6 (100060897), GALNT17 (100060956), GALNT9 (100061962), GALNT4 (100063207), GALNT11 (100063633), GALNT12 (100063861), GALNT16 (100063926), GALNTL5 (100064586), GALNT2 (100065695), GALNT7 (100066545), GALNT14 (100070711), GALNT10 (100071405), GALNT18 (100071409).
(2) Tn antigen => Thomsen-Friedenreich antigen. UDP-D-galactose + Tn antigen <=> UDP + Thomsen-Friedenreich antigen (R05908, EC 2.4.1.122). Catalysed by glycoprotein-N-acetylgalactosamine 3-beta-galactosyltransferase: C1GALT1 (100063865); C1GALT1-specific chaperone 1: C1GALT1C1 (100055183), C1GALT1C1L (106781672).
(3) Thomsen-Friedenreich antigen => (Gal)1 (GalNAc)1 (GlcNAc)1 (Ser/Thr)1. UDP-N-acetyl-D-glucosamine + Thomsen-Friedenreich antigen <=> UDP + G00025 (R05912, EC 2.4.1.102). Catalysed by beta-1,3-galactosyl-O-glycosyl-glycoprotein beta-1,6-N-acetylglucosaminyltransferase: GCNT1 (100061416); N-acetylglucosaminyltransferase 3, mucin type: GCNT3 (100068109); beta-1,6-N-acetylglucosaminyltransferase 4: GCNT4 (100073285).
(4) From the product of step 1: Tn antigen => (GalNAc)1 (GlcNAc)1 (Ser/Thr)1. UDP-N-acetyl-D-glucosamine + Tn antigen <=> UDP + G00028 (R05909, EC 2.4.1.147). Catalysed by acetylgalactosaminyl-O-glycosyl-glycoprotein beta-1,3-N-acetylglucosaminyltransferase: B3GNT6 (100146508).
(5) (GalNAc)1 (GlcNAc)1 (Ser/Thr)1 => (GalNAc)1 (GlcNAc)2 (Ser/Thr)1. UDP-N-acetyl-D-glucosamine + G00028 <=> UDP + G00029 (R05915, EC 2.4.1.148). Catalysed by N-acetylglucosaminyltransferase 3, mucin type: GCNT3.
(6) From the product of step 1: Tn antigen => (GalNAc)1 (GlcNAc)1 (Ser/Thr)1. UDP-N-acetyl-D-glucosamine + Tn antigen <=> UDP + G00031 (R05910, EC 2.4.1.102). Catalysed by beta-1,3-galactosyl-O-glycosyl-glycoprotein beta-1,6-N-acetylglucosaminyltransferase: GCNT1.

Further reactions:
  Tn antigen => Sialyl-Tn antigen. CMP-N-acetylneuraminate + Tn antigen <=> CMP + Sialyl-Tn antigen (R05911, EC 2.4.3.3). Catalysed by alpha-N-acetylgalactosaminide alpha-2,6-sialyltransferase (sialyltransferase 7A): ST6GALNAC1 (100058687).
  Thomsen-Friedenreich antigen => Sialyl T antigen. CMP-N-acetylneuraminate + Thomsen-Friedenreich antigen <=> CMP + Sialyl T antigen (R05913, EC 2.4.3.4). Catalysed by beta-galactoside alpha-2,3-sialyltransferase (sialyltransferase 4A): ST3GAL1 (100069007); beta-galactoside alpha-2,3-sialyltransferase (sialyltransferase 4B): ST3GAL2 (100054889).
  Sialyl T antigen => (Gal)1 (GalNAc)1 (Neu5Ac)2 (Ser/Thr)1. CMP-N-acetylneuraminate + Sialyl T antigen <=> CMP + G00027 (R05914, EC 2.4.3.3, 2.4.3.7). Catalysed by N-acetylgalactosaminide alpha-2,6-sialyltransferase (sialyltransferase 7C): ST6GALNAC3 (100066966); N-acetylgalactosaminide alpha-2,6-sialyltransferase (sialyltransferase 7D): ST6GALNAC4 (100067121); alpha-N-acetylgalactosaminide alpha-2,6-sialyltransferase (sialyltransferase 7A): ST6GALNAC1; alpha-N-acetylgalactosaminide alpha-2,6-sialyltransferase (sialyltransferase 7B): ST6GALNAC2 (100050960).
  Thomsen-Friedenreich antigen => (Gal)1 (GalNAc)1 (Neu5Ac)1 (Ser/Thr)1. CMP-N-acetylneuraminate + Thomsen-Friedenreich antigen <=> CMP + G10794 (R12704, EC 2.4.3.3). Catalysed by alpha-N-acetylgalactosaminide alpha-2,6-sialyltransferase (sialyltransferase 7A): ST6GALNAC1; alpha-N-acetylgalactosaminide alpha-2,6-sialyltransferase (sialyltransferase 7B): ST6GALNAC2.
  Thomsen-Friedenreich antigen => (Gal)1 (GalNAc)1 (GlcNAc)1 (Ser/Thr)1. UDP-N-acetyl-D-glucosamine + Thomsen-Friedenreich antigen <=> UDP + G13153 (R12705). Catalysed by beta-1,3-N-acetylglucosaminyltransferase 3: B3GNT3 (100146466).
  (GalNAc)1 (GlcNAc)1 (Ser/Thr)1 => (Gal)1 (GalNAc)1 (GlcNAc)1 (Ser/Thr)1. UDP-D-galactose + G00031 <=> UDP + G00032 (R07628, EC 2.4.1.-). Catalysed by beta-1,4-galactosyltransferase 5: B4GALT5 (100071419).

Modules complete in this genome:
  O-glycan biosynthesis, mucin type core (M00056)
